Organism: Arabidopsis halleri
Source: PlantRegMap
Method: promoter motif matches that lie in conserved elements or pass the FunTFBS conservation filter

Targets with a functional binding site (FunTFBS) (28):
Araha.0569s0005, Araha.10766s0004, Araha.11451s0009, Araha.12364s0001, Araha.13516s0001, Araha.13526s0010, Araha.15110s0006, Araha.16220s0005, Araha.17006s0013, Araha.18004s0016, Araha.18004s0017, Araha.20765s0003, Araha.23420s0002, Araha.23420s0003, Araha.2459s0008, Araha.31673s0007, Araha.32701s0001, Araha.39079s0006, Araha.4414s0014, Araha.4921s0001, Araha.6174s0022, Araha.6678s0007, Araha.6678s0008, Araha.6834s0001, Araha.7438s0008,
Araha.8488s0002, Araha.8729s0004, Araha.9462s0007

Targets with a motif in a conserved element (284):
Araha.0018s0006, Araha.0049s0003, Araha.0049s0004, Araha.0049s0016, Araha.0097s0001, Araha.0152s0008, Araha.0281s0005, Araha.0297s0010, Araha.0297s0011, Araha.0303s0012, Araha.0321s0006, Araha.0321s0007, Araha.0425s0004, Araha.0602s0016, Araha.0632s0014, Araha.0689s0017, Araha.0689s0019, Araha.0764s0003, Araha.0764s0008, Araha.0783s0009, Araha.0838s0008, Araha.0838s0009, Araha.0858s0006, Araha.0898s0005, Araha.0971s0013,
Araha.10037s0004, Araha.10723s0004, Araha.10825s0005, Araha.1084s0011, Araha.1084s0040, Araha.1084s0041, Araha.1084s0042, Araha.10976s0004, Araha.11024s0006, Araha.11097s0012, Araha.11201s0003, Araha.11201s0007, Araha.11355s0009, Araha.1138s0011, Araha.1138s0012, Araha.1146s0002, Araha.11630s0014, Araha.11754s0002, Araha.11938s0002, Araha.12033s0001, Araha.12103s0004, Araha.12133s0001, Araha.12133s0002, Araha.12255s0005, Araha.12281s0003,
Araha.12381s0003, Araha.1240s0010, Araha.12445s0006, Araha.12605s0007, Araha.12605s0014, Araha.12632s0020, Araha.12666s0011, Araha.12666s0012, Araha.12666s0020, Araha.12674s0002, Araha.12798s0010, Araha.12857s0004, Araha.12857s0005, Araha.1295s0002, Araha.1295s0008, Araha.13048s0003, Araha.13331s0001, Araha.13331s0002, Araha.13526s0005, Araha.13532s0003, Araha.1365s0001, Araha.13692s0007, Araha.13692s0016, Araha.13825s0002, Araha.14093s0001,
Araha.14169s0007, Araha.1421s0002, Araha.14319s0010, Araha.1435s0009, Araha.14397s0001, Araha.14754s0004, Araha.14803s0001, Araha.1503s0002, Araha.15199s0002, Araha.15352s0006, Araha.15627s0025, Araha.15627s0027, Araha.1578s0017, Araha.15831s0003, Araha.1602s0009, Araha.1602s0010, Araha.16035s0001, Araha.16057s0002, Araha.1610s0009, Araha.1610s0010, Araha.16136s0002, Araha.16400s0002, Araha.16400s0003, Araha.1644s0001, Araha.16574s0001,
Araha.1657s0007, Araha.16775s0003, Araha.17470s0003, Araha.17654s0002, Araha.17735s0004, Araha.1773s0004, Araha.1790s0007, Araha.18319s0004, Araha.18331s0002, Araha.1835s0014, Araha.18459s0012, Araha.1852s0001, Araha.18703s0005, Araha.18723s0004, Araha.18948s0008, Araha.1911s0001, Araha.1929s0003, Araha.1956s0003, Araha.1976s0005, Araha.20460s0002, Araha.20468s0003, Araha.20765s0006, Araha.2119s0018, Araha.2133s0004, Araha.2152s0020,
Araha.21615s0001, Araha.21995s0002, Araha.22315s0001, Araha.2287s0005, Araha.2287s0006, Araha.2296s0022, Araha.2310s0001, Araha.23368s0010, Araha.2363s0006, Araha.2389s0018, Araha.2407s0003, Araha.24257s0004, Araha.2449s0018, Araha.24682s0003, Araha.2474s0028, Araha.2504s0005, Araha.25062s0001, Araha.2506s0011, Araha.2561s0016, Araha.25676s0003, Araha.2594s0008, Araha.25971s0001, Araha.2597s0019, Araha.26132s0001, Araha.26360s0002,
Araha.26667s0006, Araha.26667s0007, Araha.26860s0003, Araha.2699s0003, Araha.27014s0008, Araha.2717s0002, Araha.2717s0004, Araha.27235s0005, Araha.27301s0001, Araha.2773s0018, Araha.27768s0001, Araha.27825s0003, Araha.2788s0003, Araha.28036s0001, Araha.28272s0003, Araha.2878s0023, Araha.28833s0005, Araha.29413s0011, Araha.2991s0011, Araha.3093s0003, Araha.3093s0010, Araha.3093s0028, Araha.3105s0038, Araha.3105s0039, Araha.3199s0015,
Araha.3202s0015, Araha.3205s0020, Araha.3205s0021, Araha.32227s0003, Araha.3226s0006, Araha.3284s0019, Araha.33222s0004, Araha.3353s0001, Araha.3358s0002, Araha.3403s0034, Araha.3417s0001, Araha.34438s0009, Araha.3601s0001, Araha.3626s0006, Araha.36709s0002, Araha.36719s0001, Araha.37601s0002, Araha.37601s0003, Araha.3837s0017, Araha.39199s0005, Araha.3974s0003, Araha.3974s0004, Araha.4080s0005, Araha.4092s0005, Araha.4092s0025,
Araha.4168s0006, Araha.4168s0007, Araha.4197s0002, Araha.4197s0008, Araha.4197s0015, Araha.4238s0004, Araha.4249s0012, Araha.4260s0006, Araha.42842s0002, Araha.4300s0005, Araha.43227s0001, Araha.4414s0002, Araha.4414s0022, Araha.4425s0034, Araha.4575s0011, Araha.4657s0001, Araha.4706s0025, Araha.4747s0015, Araha.47708s0006, Araha.4802s0003, Araha.4834s0002, Araha.4834s0004, Araha.4851s0004, Araha.4851s0005, Araha.4890s0002,
Araha.4940s0007, Araha.5006s0024, Araha.5101s0005, Araha.5102s0004, Araha.5103s0006, Araha.52102s0001, Araha.52435s0002, Araha.5259s0003, Araha.5354s0002, Araha.5397s0005, Araha.5485s0003, Araha.5498s0027, Araha.5509s0005, Araha.55974s0002, Araha.5618s0010, Araha.5777s0005, Araha.6004s0003, Araha.6032s0002, Araha.6074s0006, Araha.6115s0002, Araha.6120s0009, Araha.6257s0007, Araha.6257s0008, Araha.6542s0011, Araha.6556s0008,
Araha.6740s0008, Araha.68467s0003, Araha.6900s0003, Araha.6915s0005, Araha.6929s0003, Araha.7254s0004, Araha.7254s0008, Araha.7254s0009, Araha.7399s0003, Araha.7406s0018, Araha.7562s0010, Araha.7837s0023, Araha.7900s0017, Araha.7961s0007, Araha.8004s0001, Araha.8092s0026, Araha.8148s0003, Araha.8312s0002, Araha.8400s0005, Araha.8490s0014, Araha.8578s0004, Araha.8636s0002, Araha.8671s0011, Araha.8755s0009, Araha.8755s0010,
Araha.8902s0003, Araha.9429s0001, Araha.9436s0002, Araha.9570s0011, Araha.9617s0010, Araha.9637s0001, Araha.9736s0001, Araha.9852s0009, Araha.9950s0006

Regulon: Araha.0049s0014 targets
